Protoheme biosynthesis in Paenibacillus tyrphae

Class: Porphyrin-containing compound metabolism. Proteins placed by automatic annotation (unreviewed entries).

Member: coproporphyrinogen III oxidase (coproporphyrin-forming) (EC 1.3.3.15). Genes: ET33_22105 (A0A081NVX9)
  coproporphyrinogen III + 3 O2 = coproporphyrin III + 3 H2O2 [RHEA:43436]
Member: coproporphyrin ferrochelatase (EC 4.99.1.9). Genes: cpfC (ET33_22110, A0A081NVY0)
  Fe-coproporphyrin III + 2 H(+) = coproporphyrin III + Fe(2+) [RHEA:49572]
